Path2Models BMID000000140961: D-Glutamine and D-glutamate metabolism
Organism: Burkholderia multivorans (strain ATCC 17616 / 249)
7 reactions and 26 genes.
The model assigns no subsystems; reactions are grouped by the KEGG pathway of their KEGG reaction, so a group may be only a fragment of its pathway. Arrows are two-way because the pipeline did not curate directions.

reaction | equation | compartment | EC | gene rule | PMID
MNXR32746_i: L-Glutamine amidohydrolase | H2O + L-glutamine zwitterion <=> NH4(+) + L-glutamate | intracellular | 1.4.1.13, 1.4.7.1, 3.5.1.2, 3.5.1.38, 4.3.3.6, 6.3.5.4, 6.3.5.5 | Bmul_3676 or Bmul_1107 or Bmul_1122 or Bmul_2988 or Bmul_3721 or MetaCyc_GIYO_5908_MONOMER or MetaCyc_GIYO_4762_MONOMER or MetaCyc_GIYO_4838_MONOMER or MetaCyc_GIYO_551_MONOMER or MetaCyc_GIYO_1213_MONOMER or MetaCyc_GIYO_1215_MONOMER or MetaCyc_GIYO_2946_MONOMER or MetaCyc_GIYO_2947_MONOMER or MetaCyc_GIYO_6143_MONOMER | -
MNXR32818_i: L-glutamate:NAD+ oxidoreductase (deaminating) | H2O + NAD(+) + L-glutamate <=> H(+) + NADH(2-) + NH4(+) + 2-oxoglutarate | intracellular | 1.4.1.2, 1.4.1.3, 1.4.1.4 | Bmul_4010 or Bmul_2715 or Bmul_0306 or Bmul_5350 or MetaCyc_GIYO_4491_MONOMER | -
MNXR33333_i: L-Glutamate:NADP+ oxidoreductase (deaminating) | H2O + NADP(+) + L-glutamate <=> H(+) + NH4(+) + 2-oxoglutarate + NADPH | intracellular | 1.4.1.13, 1.4.1.2, 1.4.1.3, 1.4.1.4 | Bmul_2715 or Bmul_0306 or Bmul_4010 or Bmul_5350 or MetaCyc_GIYO_4491_MONOMER or MetaCyc_GIYO_522_MONOMER or MetaCyc_GIYO_551_MONOMER or MetaCyc_GIYO_2946_MONOMER or MetaCyc_GIYO_6143_MONOMER | -
MNXR6613_i: D-Glutamine amidohydrolase | NH4(+) + D-glutamate <=> D-glutamine + H2O | intracellular | 3.5.1.2, 3.5.1.35, 3.5.1.38 | Bmul_3676 | -
MNXR31606_i: glutamate racemase | L-glutamate <=> D-glutamate | intracellular | 5.1.1.3 | Bmul_1080 or MetaCyc_GIYO_2176_MONOMER | -
MNXR5205_i: UDP-N-acetylmuramoyl-L-alanine:D-glutamate ligase(ADP-forming) | H(+) + ADP + phosphate + UDP-N-acetylmuramoyl-L-alanyl-D-glutamate(4-) <=> UDP-N-acetylmuramoyl-L-alaninate(3-) + ATP + D-glutamate | intracellular | 6.3.2.9 | Bmul_2838 or MetaCyc_GIYO_400_MONOMER | -
MNXR55986_i: UDP-N-acetylmuramate:L-alanine ligase (ADP-forming) | H(+) + UDP-N-acetylmuramoyl-L-alaninate(3-) + ADP + phosphate <=> ATP + L-alanine zwitterion + UDP-N-acetyl-alpha-D-muramate | intracellular | 6.3.2.8 | Bmul_2835 or MetaCyc_GIYO_403_MONOMER | -